Glyoxylate and dicarboxylate metabolism - Gardnerella swidsinskii
KEGG pathway gsw00630
Organism: Gardnerella swidsinskii (Prokaryotes > Bacteria > Actinomycetota > Gardnerella)
Derived from the reference map by orthology, which does not show that the pathway is active here.
Class: Metabolism > Carbohydrate metabolism

Reactions:
Acetyl-CoA => Acetoacetyl-CoA. 2 Acetyl-CoA <=> CoA + Acetoacetyl-CoA (R00238, EC 2.3.1.9). Catalysed by acetyl-CoA C-acetyltransferase: K9E37_04925.
Propanoyl-CoA => (S)-Methylmalonyl-CoA. ATP + Propanoyl-CoA + HCO3- <=> ADP + Orthophosphate + (S)-Methylmalonyl-CoA (R01859, EC 6.4.1.3). Catalysed by acetyl-CoA/propionyl-CoA/long-chain acyl-CoA carboxylase, biotin carboxylase, biotin carboxyl carrier protein: K9E37_02400.
2-Phosphoglycolate => Glycolate. 2-Phosphoglycolate + H2O <=> Glycolate + Orthophosphate (R01334, EC 3.1.3.18). Catalysed by phosphoglycolate phosphatase: K9E37_00640.
L-Glutamate => L-Glutamine. ATP + L-Glutamate + Ammonia <=> ADP + Orthophosphate + L-Glutamine (R00253, EC 6.3.1.2). Catalysed by glutamine synthetase: glnA (K9E37_01985), glnA (K9E37_02120).
